Serine biosynthesis in Arachidicoccus soli KIS59-12

Genome GCF_003600625.1 (Bacteroidota); 3 of 4 orthologous groups present.

- SerA, Phosphoglycerate dehydrogenase (COG0111; EC 1.1.1.95): D6B99_RS04145 (WP_119985390.1, 410 aa), D6B99_RS16650 (WP_119990506.1, 309 aa)
- SerC, Phosphoserine aminotransferase (COG1932; EC 2.6.1.52): D6B99_RS15105 (WP_119989941.1, 356 aa)
- GlyA, Glycine/serine hydroxymethyltransferase (COG0112; EC 2.1.2.1): D6B99_RS14565 (WP_119989740.1, 426 aa)
Not found in this genome: SerB (COG0560)
